Membrane Lipid Metabolism in Lactobacillus curieae CCTCC M 2011381
Subsystem of EMBL GEMs Lactobacillus curieae CCTCC M 2011381, a genome-scale metabolic model of Lactobacillus curieae CCTCC M 2011381. It holds 8 reactions and 10 genes.
The model file names no subsystems; reactions are grouped by the subsystem or pathway that their identifiers have in BiGG, VMH, KEGG or MetaCyc, so a group may be only a fragment of its pathway.

- 2 Acetyl-CoA <-> Acetoacetyl-CoA + CoA in the cytosol. Acetyl-CoA C-acetyltransferase (EC 2.3.1.9), encoded by WP_078256917.1.
- Acetyl-CoA + Butanoyl-CoA <-> 3-Oxohexanoyl-CoA + CoA in the cytosol. Acetyl-CoA C-acyltransferase (butanoyl-CoA) (r) (EC 2.3.1.9), encoded by WP_078256917.1.
- Acetyl-CoA + ATP + Bicarbonate -> ADP + H+ + Malonyl-CoA + Phosphate in the cytosol. Acetyl-CoA carboxylase (EC 6.4.1.2), encoded by (WP_035168262.1 and WP_035168263.1 and WP_035168264.1 and WP_035168405.1) or (WP_035168262.1 and WP_035168263.1 and WP_035168264.1 and WP_078256901.1).
- Acyl carrier protein + Malonyl-CoA <-> CoA + Malonyl-[acyl-carrier protein] in the cytosol. Malonyl-CoA-ACP transacylase (EC 2.3.1.86), encoded by WP_035167212.1 and WP_035168253.1.
- Acetyl-ACP + H+ + Malonyl-[acyl-carrier protein] -> Acyl carrier protein + Acetoacetyl-ACP + CO2 in the cytosol. Beta-ketoacyl-ACP synthase (EC 2.3.1.86), encoded by WP_035168248.1 or WP_035168258.1.
- Acyl carrier protein + Acetyl-CoA <-> Acetyl-ACP + CoA in the cytosol. Acetyl-CoA ACP transacylase (EC 2.3.1.86), encoded by WP_035168248.1 or (WP_035167212.1 and WP_035168248.1).
- Acetyl-CoA + H+ + Malonyl-[acyl-carrier protein] -> Acetoacetyl-ACP + CO2 + CoA in the cytosol. Beta-ketoacyl-ACP synthase (2) (EC 2.3.1.180), encoded by WP_035168248.1.
- H+ + Malonyl-[acyl-carrier protein] -> Acetyl-ACP + CO2 in the cytosol. Malonyl-ACP decarboxylase (EC 4.1.1.87), encoded by WP_035168248.1 or WP_035168258.1.

Genes: WP_078256917.1, WP_035168262.1, WP_035168263.1, WP_035168264.1, WP_035168405.1, WP_078256901.1, WP_035168248.1, WP_035167212.1, WP_035168258.1, WP_035168253.1